Benzoate degradation - Thermaerobacter sp. FW80
KEGG pathway thef00362
Organism: Thermaerobacter sp. FW80 (Prokaryotes > Bacteria > Clostridia > Thermaerobacter)
The steps and any description are KEGG's general ones. This genome's genes are matched to them by orthology.
Class: Metabolism > Xenobiotics biodegradation and metabolism

Reactions
* Catechol => 2-Hydroxymuconate semialdehyde. Catechol + Oxygen <=> 2-Hydroxymuconate semialdehyde (R00816, EC 1.13.11.2). Catalysed by catechol 2,3-dioxygenase: E1B22_05570.
* 3-Oxoadipyl-CoA => Succinyl-CoA + Acetyl-CoA. Succinyl-CoA + Acetyl-CoA <=> CoA + 3-Oxoadipyl-CoA (R00829, EC 2.3.1.16). Catalysed by acetyl-CoA acyltransferase: E1B22_05620, E1B22_08165.
* 3-Hydroxypimeloyl-CoA => 3-Oxopimeloyl-CoA. 3-Hydroxypimeloyl-CoA + NAD+ <=> 3-Oxopimeloyl-CoA + NADH + H+ (R05305, EC 1.1.1.35). Catalysed by 3-hydroxyacyl-CoA dehydrogenase: E1B22_08160.
* 3-Oxopimeloyl-CoA => Glutaryl-CoA. 3-Oxopimeloyl-CoA + CoA <=> Glutaryl-CoA + Acetyl-CoA (R05586, EC 2.3.1.16). Catalysed by acetyl-CoA acyltransferase: E1B22_05620, E1B22_08165.
* Glutaryl-CoA => Crotonoyl-CoA. Glutaryl-CoA + Electron-transferring flavoprotein <=> Crotonoyl-CoA + Reduced electron-transferring flavoprotein + CO2 (R02488, EC 1.3.8.6). Catalysed by glutaryl-CoA dehydrogenase: E1B22_07265.
* Crotonoyl-CoA => (S)-3-Hydroxybutanoyl-CoA. (S)-3-Hydroxybutanoyl-CoA <=> Crotonoyl-CoA + H2O (R03026, EC 4.2.1.17). Catalysed by enoyl-CoA hydratase: E1B22_10635.
* (S)-3-Hydroxybutanoyl-CoA => Acetoacetyl-CoA. (S)-3-Hydroxybutanoyl-CoA + NADP+ <=> Acetoacetyl-CoA + NADPH + H+ (R01976, EC 1.1.1.157). Catalysed by 3-hydroxybutyryl-CoA dehydrogenase: E1B22_02350.
* Acetoacetyl-CoA => Acetyl-CoA. 2 Acetyl-CoA <=> CoA + Acetoacetyl-CoA (R00238, EC 2.3.1.16, 2.3.1.9). Catalysed by acetyl-CoA C-acetyltransferase: E1B22_04975; acetyl-CoA acyltransferase: E1B22_05620, E1B22_08165.
* 3-Sulfocatechol => 2-Hydroxymuconate. 3-Sulfocatechol + Oxygen + H2O <=> 2-Hydroxymuconate + Sulfite (R07795, EC 1.13.11.2). Catalysed by catechol 2,3-dioxygenase: E1B22_05570.
